A KEGG organism pathway
Organism: Sphingomonas aliaeris (Prokaryotes > Bacteria > Alphaproteobacteria > Sphingomonas)
Derived from the reference map by orthology, which does not show that the pathway is active here.

Reaction sequence 1 (genes listed for only part of it)
1) Palmitoyl-CoA => trans-Hexadec-2-enoyl-CoA. Palmitoyl-CoA + FAD <=> trans-Hexadec-2-enoyl-CoA + FADH2 (R01279, EC 1.3.8.7, 1.3.8.8). Catalysed by acyl-CoA dehydrogenase: H5J25_02405, H5J25_11745, H5J25_11785, H5J25_13045; long-chain-acyl-CoA dehydrogenase: H5J25_02430.
2) trans-Hexadec-2-enoyl-CoA <=> (S)-3-Hydroxyhexadecanoyl-CoA. (S)-3-Hydroxyhexadecanoyl-CoA <=> trans-Hexadec-2-enoyl-CoA + H2O (R04738, EC 4.2.1.17). Catalysed by enoyl-CoA hydratase: H5J25_16600.
3) (S)-3-Hydroxyhexadecanoyl-CoA <=> 3-Oxopalmitoyl-CoA. (S)-3-Hydroxyhexadecanoyl-CoA + NAD+ <=> 3-Oxopalmitoyl-CoA + NADH + H+ (R04737, EC 1.1.1.35). Catalysed by 3-hydroxyacyl-CoA dehydrogenase: H5J25_11740.
4) 3-Oxopalmitoyl-CoA <=> Tetradecanoyl-CoA + Acetyl-CoA. Reaction R03991. No gene is listed for this step.
5) Tetradecanoyl-CoA => trans-Tetradec-2-enoyl-CoA. Tetradecanoyl-CoA + FAD <=> trans-Tetradec-2-enoyl-CoA + FADH2 (R03990, EC 1.3.8.7, 1.3.8.8). Catalysed by acyl-CoA dehydrogenase: H5J25_02405, H5J25_11745, H5J25_11785, H5J25_13045; long-chain-acyl-CoA dehydrogenase: H5J25_02430.
6) trans-Tetradec-2-enoyl-CoA <=> (S)-3-Hydroxytetradecanoyl-CoA. (S)-3-Hydroxytetradecanoyl-CoA <=> trans-Tetradec-2-enoyl-CoA + H2O (R04740, EC 4.2.1.17). Catalysed by enoyl-CoA hydratase: H5J25_16600.
7) (S)-3-Hydroxytetradecanoyl-CoA <=> 3-Oxotetradecanoyl-CoA. (S)-3-Hydroxytetradecanoyl-CoA + NAD+ <=> 3-Oxotetradecanoyl-CoA + NADH (R04739, EC 1.1.1.35). Catalysed by 3-hydroxyacyl-CoA dehydrogenase: H5J25_11740.
8) 3-Oxotetradecanoyl-CoA <=> Lauroyl-CoA + Acetyl-CoA. Reaction R03858. No gene is listed for this step.
9) Lauroyl-CoA => 2-trans-Dodecenoyl-CoA. Lauroyl-CoA + FAD <=> 2-trans-Dodecenoyl-CoA + FADH2 (R03857, EC 1.3.8.7, 1.3.8.8). Catalysed by acyl-CoA dehydrogenase: H5J25_02405, H5J25_11745, H5J25_11785, H5J25_13045; long-chain-acyl-CoA dehydrogenase: H5J25_02430.
10) 2-trans-Dodecenoyl-CoA <=> (S)-3-Hydroxydodecanoyl-CoA. (S)-3-Hydroxydodecanoyl-CoA <=> 2-trans-Dodecenoyl-CoA + H2O (R04170, EC 4.2.1.17). Catalysed by enoyl-CoA hydratase: H5J25_16600.
11) (S)-3-Hydroxydodecanoyl-CoA <=> 3-Oxododecanoyl-CoA. (S)-3-Hydroxydodecanoyl-CoA + NAD+ <=> 3-Oxododecanoyl-CoA + NADH + H+ (R04741, EC 1.1.1.35). Catalysed by 3-hydroxyacyl-CoA dehydrogenase: H5J25_11740.
12) 3-Oxododecanoyl-CoA <=> Decanoyl-CoA + Acetyl-CoA. Reaction R04742. No gene is listed for this step.
13) Decanoyl-CoA => trans-Dec-2-enoyl-CoA. Decanoyl-CoA + FAD <=> trans-Dec-2-enoyl-CoA + FADH2 (R04754, EC 1.3.8.7, 1.3.8.8). Catalysed by acyl-CoA dehydrogenase: H5J25_02405, H5J25_11745, H5J25_11785, H5J25_13045; long-chain-acyl-CoA dehydrogenase: H5J25_02430.
14) trans-Dec-2-enoyl-CoA <=> (S)-Hydroxydecanoyl-CoA. (S)-Hydroxydecanoyl-CoA <=> trans-Dec-2-enoyl-CoA + H2O (R04744, EC 4.2.1.17). Catalysed by enoyl-CoA hydratase: H5J25_16600.
15) (S)-Hydroxydecanoyl-CoA <=> 3-Oxodecanoyl-CoA. (S)-Hydroxydecanoyl-CoA + NAD+ <=> 3-Oxodecanoyl-CoA + NADH + H+ (R04743, EC 1.1.1.35). Catalysed by 3-hydroxyacyl-CoA dehydrogenase: H5J25_11740.
16) 3-Oxodecanoyl-CoA <=> Octanoyl-CoA + Acetyl-CoA. Reaction R03778. No gene is listed for this step.
17) Octanoyl-CoA => trans-Oct-2-enoyl-CoA. Octanoyl-CoA + FAD <=> trans-Oct-2-enoyl-CoA + FADH2 (R03777, EC 1.3.8.7, 1.3.8.8). Catalysed by acyl-CoA dehydrogenase: H5J25_02405, H5J25_11745, H5J25_11785, H5J25_13045; long-chain-acyl-CoA dehydrogenase: H5J25_02430.
18) trans-Oct-2-enoyl-CoA <=> (S)-3-Hydroxyoctanoyl-CoA. (S)-3-Hydroxyoctanoyl-CoA <=> trans-Oct-2-enoyl-CoA + H2O (R04746, EC 4.2.1.17). Catalysed by enoyl-CoA hydratase: H5J25_16600.
19) (S)-3-Hydroxyoctanoyl-CoA <=> 3-Oxooctanoyl-CoA. (S)-3-Hydroxyoctanoyl-CoA + NAD+ <=> 3-Oxooctanoyl-CoA + NADH + H+ (R04745, EC 1.1.1.35). Catalysed by 3-hydroxyacyl-CoA dehydrogenase: H5J25_11740.
20) 3-Oxooctanoyl-CoA <=> Hexanoyl-CoA + Acetyl-CoA. Reaction R04747. No gene is listed for this step.
21) Hexanoyl-CoA => trans-Hex-2-enoyl-CoA. Hexanoyl-CoA + FAD <=> trans-Hex-2-enoyl-CoA + FADH2 (R04751, EC 1.3.8.7, 1.3.8.8). Catalysed by acyl-CoA dehydrogenase: H5J25_02405, H5J25_11745, H5J25_11785, H5J25_13045; long-chain-acyl-CoA dehydrogenase: H5J25_02430.
22) trans-Hex-2-enoyl-CoA <=> (S)-Hydroxyhexanoyl-CoA. (S)-Hydroxyhexanoyl-CoA <=> trans-Hex-2-enoyl-CoA + H2O (R04749, EC 4.2.1.17). Catalysed by enoyl-CoA hydratase: H5J25_16600.
23) (S)-Hydroxyhexanoyl-CoA <=> 3-Oxohexanoyl-CoA. (S)-Hydroxyhexanoyl-CoA + NAD+ <=> 3-Oxohexanoyl-CoA + NADH + H+ (R04748, EC 1.1.1.35). Catalysed by 3-hydroxyacyl-CoA dehydrogenase: H5J25_11740.
24) 3-Oxohexanoyl-CoA <=> Butanoyl-CoA + Acetyl-CoA. Acetyl-CoA + Butanoyl-CoA <=> CoA + 3-Oxohexanoyl-CoA (R01177, EC 2.3.1.9). Catalysed by acetyl-CoA C-acetyltransferase: H5J25_08020, H5J25_08390, H5J25_13145, H5J25_15980.
25) Butanoyl-CoA => Crotonoyl-CoA. Butanoyl-CoA + FAD <=> FADH2 + Crotonoyl-CoA (R01175, EC 1.3.8.7). Catalysed by acyl-CoA dehydrogenase: H5J25_02405, H5J25_11745, H5J25_11785, H5J25_13045.
26) Crotonoyl-CoA <=> (S)-3-Hydroxybutanoyl-CoA. (S)-3-Hydroxybutanoyl-CoA <=> Crotonoyl-CoA + H2O (R03026, EC 4.2.1.17). Catalysed by enoyl-CoA hydratase: H5J25_16600.
27) (S)-3-Hydroxybutanoyl-CoA <=> Acetoacetyl-CoA. (S)-3-Hydroxybutanoyl-CoA + NAD+ <=> Acetoacetyl-CoA + NADH + H+ (R01975, EC 1.1.1.35). Catalysed by 3-hydroxyacyl-CoA dehydrogenase: H5J25_11740.
28) Acetoacetyl-CoA <=> Acetyl-CoA. 2 Acetyl-CoA <=> CoA + Acetoacetyl-CoA (R00238, EC 2.3.1.9). Catalysed by acetyl-CoA C-acetyltransferase: H5J25_08020, H5J25_08390, H5J25_13145, H5J25_15980.

Further reactions
  Hexadecanoic acid <=> Palmitoyl-CoA. ATP + Hexadecanoic acid + CoA <=> AMP + Palmitoyl-CoA + Diphosphate (R01280, EC 6.2.1.3). Catalysed by long-chain-fatty-acid---CoA ligase: H5J25_07110, H5J25_12890.
  Glutaryl-CoA => Crotonoyl-CoA. Glutaryl-CoA + FAD <=> FADH2 + Crotonoyl-CoA + CO2 (R02487, EC 1.3.8.6). Catalysed by glutaryl-CoA dehydrogenase: H5J25_11795.
  Primary alcohol <=> Aldehyde. Primary alcohol + NAD+ <=> Aldehyde + NADH + H+ (R00623, EC 1.1.1.1). Catalysed by S-(hydroxymethyl)glutathione dehydrogenase / alcohol dehydrogenase: H5J25_11780, H5J25_14065, H5J25_20335.
  Aldehyde <=> Fatty acid. Aldehyde + NAD+ + H2O <=> Fatty acid + NADH + H+ (R00631, EC 1.2.1.3). Catalysed by aldehyde dehydrogenase (NAD+): H5J25_08120.
  Fatty acid => alpha-Hydroxy fatty acid. [Reduced NADPH---hemoprotein reductase] + Fatty acid + Oxygen <=> alpha-Hydroxy fatty acid + [Oxidized NADPH---hemoprotein reductase] + H2O (R04121, EC 1.14.14.1). Catalysed by cytochrome P450 / NADPH-cytochrome P450 reductase: H5J25_10790.
  Oxidized rubredoxin => Reduced rubredoxin. 2 Reduced rubredoxin + NAD+ + H+ <=> 2 Oxidized rubredoxin + NADH (R02000, EC 1.18.1.3). Catalysed by 3-phenylpropionate/trans-cinnamate dioxygenase ferredoxin reductase component: fghA (H5J25_07515).

Name of this pathway: Fatty acid degradation - Sphingomonas aliaeris
KEGG pathway sari00071
Class: Metabolism > Lipid metabolism

Modules complete in this genome
  beta-Oxidation, acyl-CoA synthesis (M00086)
  beta-Oxidation (M00087)
